# Protein homeostasis > protein repair > protein-L-isoaspartate methyltransferase

Organism: Oryza sativa ssp. indica
Source: MapMan bin assignment (PLAZA 5.0)

Genes assigned to this bin (2):
- OsR498G0408774000.01
- OsR498G0816599700.01

Identifier: 19.5.1
Parent bin: Protein homeostasis > protein repair
